L-valine biosynthesis in Allokutzneria albata

Class: Amino-acid biosynthesis. Proteins placed by automatic annotation (unreviewed entries).

Sub-pathway: L-valine from pyruvate
Step 1 of 4: acetolactate synthase (EC 2.2.1.6). Genes: SAMN04489726_4239 (A0A1G9XIP9), SAMN04489726_4238 (A0A1G9XIX5)
  2 pyruvate + H(+) = (2S)-2-acetolactate + CO2 [RHEA:25249]
Step 2 of 4: ketol-acid reductoisomerase (NADP(+)) (EC 1.1.1.86); ketol-acid reductoisomerase [NAD(P)(+)] (EC 1.1.1.383). Genes: ilvC (SAMN04489726_4237, A0A1G9XIT6)
  (2R)-2,3-dihydroxy-3-methylbutanoate + NADP(+) = (2S)-2-acetolactate + NADPH + H(+) [RHEA:22068]
  (2R,3R)-2,3-dihydroxy-3-methylpentanoate + NADP(+) = (S)-2-ethyl-2-hydroxy-3-oxobutanoate + NADPH + H(+) [RHEA:13493]
Step 3 of 4: dihydroxy-acid dehydratase (EC 4.2.1.9). Genes: ilvD (SAMN04489726_4241, A0A1G9XJT1)
  (2R)-2,3-dihydroxy-3-methylbutanoate = 3-methyl-2-oxobutanoate + H2O [RHEA:24809]
  (2R,3R)-2,3-dihydroxy-3-methylpentanoate = (S)-3-methyl-2-oxopentanoate + H2O [RHEA:27694]
Step 4 of 4: branched-chain-amino-acid transaminase (EC 2.6.1.42). Genes: SAMN04489726_7328 (A0A1H0CNS1)
  L-leucine + 2-oxoglutarate = 4-methyl-2-oxopentanoate + L-glutamate [RHEA:18321]
  L-isoleucine + 2-oxoglutarate = (S)-3-methyl-2-oxopentanoate + L-glutamate [RHEA:24801]
  L-valine + 2-oxoglutarate = 3-methyl-2-oxobutanoate + L-glutamate [RHEA:24813]
